EMBL GEMs Bacillus alkalinitrilicus DSM 22532: Purine and Pyrimidine Biosynthesis
Organism: Bacillus alkalinitrilicus DSM 22532
20 reactions and 28 genes.
The model file names no subsystems; reactions are grouped by the subsystem or pathway that their identifiers have in BiGG, VMH, KEGG or MetaCyc, so a group may be only a fragment of its pathway.

1. Aspartate carbamoyltransferase (ASPCT), EC 2.1.3.2
   L-Aspartate + Carbamoyl phosphate → N-Carbamoyl-L-aspartate + H+ + Phosphate  (cytosol)
   Genes: WP_078430669.1

2. Dihydroorotase (DHORTS), EC 3.5.2.3
   (S)-Dihydroorotate + H2O ⇌ N-Carbamoyl-L-aspartate + H+  (cytosol)
   Genes: WP_075388996.1 or WP_078430670.1

3. CTP synthase (glutamine) (CTPS2), EC 6.3.4.2
   ATP + L-Glutamine + H2O + UTP → ADP + CTP + L-Glutamate + 2 H+ + Phosphate  (cytosol)
   Genes: WP_078429685.1

4. Dihydoorotic acid dehydrogenase  irreversible (DHORDi), EC 1.3.99.11
   (S)-Dihydroorotate + O2 → Hydrogen peroxide + Orotate  (cytosol)
   Genes: WP_078427134.1 or (WP_075385580.1 and WP_078430673.1)

5. Orotate phosphoribosyltransferase (ORPT), EC 2.4.2.10
   Orotidine 5'-phosphate + Diphosphate ⇌ Orotate + 5-Phospho-alpha-D-ribose 1-diphosphate  (cytosol)
   Genes: WP_078430674.1

6. Glutamine phosphoribosyldiphosphate amidotransferase (GLUPRT), EC 2.4.2.14
   L-Glutamine + H2O + 5-Phospho-alpha-D-ribose 1-diphosphate → L-Glutamate + Diphosphate + 5-Phospho-beta-D-ribosylamine  (cytosol)
   Genes: WP_078429302.1

7. Phosphoribosylglycinamide synthase (PRAGSr), EC 6.3.4.13
   ATP + Glycine + 5-Phospho-beta-D-ribosylamine ⇌ ADP + N1-(5-Phospho-D-ribosyl)glycinamide + H+ + Phosphate  (cytosol)
   Genes: WP_075388982.1

8. Phosphoribosylglycinamide formyltransferase (GARFT), EC 2.1.2.2
   10-Formyltetrahydrofolate + N1-(5-Phospho-D-ribosyl)glycinamide ⇌ N2-Formyl-N1-(5-phospho-D-ribosyl)glycinamide + H+ + 5,6,7,8-Tetrahydrofolate  (cytosol)
   Genes: WP_078429300.1

9. Phosphoribosylformylglycinamidine synthase (PRFGS), EC 6.3.5.3
   ATP + N2-Formyl-N1-(5-phospho-D-ribosyl)glycinamide + L-Glutamine + H2O → ADP + 2-(Formamido)-N1-(5-phospho-D-ribosyl)acetamidine + L-Glutamate + H+ + Phosphate  (cytosol)
   Genes: WP_078430900.1

10. Phosphoribosylaminoimidazolecarboxamide formyltransferase (AICART), EC 2.1.2.3
   10-Formyltetrahydrofolate + 5-Amino-1-(5-Phospho-D-ribosyl)imidazole-4-carboxamide ⇌ 5-Formamido-1-(5-phospho-D-ribosyl)imidazole-4-carboxamide + 5,6,7,8-Tetrahydrofolate  (cytosol)
   Genes: WP_078429299.1

11. GAR transformylase-T (GART), EC 2.1.2.-
   ATP + Formate + N1-(5-Phospho-D-ribosyl)glycinamide → ADP + N2-Formyl-N1-(5-phospho-D-ribosyl)glycinamide + H+ + Phosphate  (cytosol)
   Genes: WP_078427124.1

12. Orotidine-5'-phosphate decarboxylase (OMPDC), EC 4.1.1.23
   H+ + Orotidine 5'-phosphate → CO2 + UMP  (cytosol)
   Genes: WP_075385581.1

13. Phosphoribosylaminoimidazolesuccinocarboxamide synthase (PRASCSi), EC 6.3.2.6
   5-amino-1-(5-phospho-D-ribosyl)imidazole-4-carboxylate + L-Aspartate + ATP → (S)-2-[5-Amino-1-(5-phospho-D-ribosyl)imidazole-4-carboxamido]succinate + ADP + H+ + Phosphate  (cytosol)
   Genes: WP_078427383.1 or WP_078429305.1

14. Adenylosuccinate lyase (ADSL2r), EC 4.3.2.2
   (S)-2-[5-Amino-1-(5-phospho-D-ribosyl)imidazole-4-carboxamido]succinate ⇌ 5-Amino-1-(5-Phospho-D-ribosyl)imidazole-4-carboxamide + Fumarate  (cytosol)
   Genes: WP_078429306.1

15. Adenylsuccinate lyase (ADSL1r), EC 4.3.2.2
   N6-(1,2-Dicarboxyethyl)-AMP ⇌ AMP + Fumarate  (cytosol)
   Genes: WP_078429306.1

16. Adenylosuccinate synthase (ADSS), EC 6.3.4.4
   L-Aspartate + GTP + IMP → N6-(1,2-Dicarboxyethyl)-AMP + GDP + 2 H+ + Phosphate  (cytosol)
   Genes: WP_078429574.1

17. Guanylate kinase  GMPdATP (GK2), EC 2.7.4.8
   DATP + GMP ⇌ DADP + GDP  (cytosol)
   Genes: WP_075385593.1 or WP_078427123.1

18. GMP reductase (GMPR), EC 1.7.1.7
   GMP + 2 H+ + NADPH → IMP + NADP+ + Ammonium  (cytosol)
   Genes: WP_078429171.1

19. IMP dehydrogenase (IMPD), EC 1.1.1.205
   H2O + IMP + NAD+ → H+ + NADH + Xanthosine 5'-phosphate  (cytosol)
   Genes: WP_075385520.1 or WP_075389374.1 or WP_078427910.1 or WP_078430794.1

20. GMP synthase (GMPS2), EC 6.3.5.2
   ATP + L-Glutamine + H2O + Xanthosine 5'-phosphate → AMP + L-Glutamate + GMP + 2 H+ + Diphosphate  (cytosol)
   Genes: WP_078429315.1 or WP_078429388.1